Pathway: Sulfur relay system - Luteolibacter luteus
KEGG pathway luo04122
Organism: Luteolibacter luteus (Prokaryotes > Bacteria > Verrucomicrobiota > Luteolibacter)
The steps and any description are KEGG's general ones. This genome's genes are matched to them by orthology.
Class: Genetic Information Processing > Folding, sorting and degradation

## Interactions and regulation (reference wiring, genes placed by orthology)
* HHL09_14380 [moaD] binds moeB.
* HHL09_14380 [moaD] activates HHL09_14385 [MOCS2B].
* HHL09_17210 [iscS] activates moeB.

## Genes
* HHL09_17210: cysteine desulfurase [K04487; EC 2.8.1.7]
* mnmA (HHL09_20645): tRNA 2-thiouridine(34) synthase MnmA [K00566; EC 2.8.1.13]
* HHL09_14385: molybdenum cofactor biosynthesis protein MoaE [K03635; EC 2.8.1.12]
* moaA (HHL09_22650): GTP 3',8-cyclase MoaA [K03639; EC 4.1.99.22]
* HHL09_14380: MoaD/ThiS family protein [K03636]
* moeB (HHL09_02810): molybdopterin-synthase adenylyltransferase MoeB [K21147; EC 2.7.7.80, 2.7.7.-, 2.8.1.11, 2.8.1.-]
* moaC (HHL09_14370): cyclic pyranopterin monophosphate synthase MoaC [K03637; EC 4.6.1.17]
* mog (HHL09_14365): molybdopterin adenylyltransferase [K03831; EC 2.7.7.75]
* thiS (HHL09_01835): sulfur carrier protein ThiS [K03154]
